S-adenosylmethioninamine biosynthesis in Rhizoctonia solani

Class: Amine and polyamine biosynthesis. Proteins placed by automatic annotation (unreviewed entries).

Other members. Genes: SPE2 (RSOLAG22IIIB_05557, A0A0K6G771)
